Pathway: Benzoate degradation - Thermoflexus hugenholtzii
KEGG pathway thug00362
Organism: Thermoflexus hugenholtzii (Prokaryotes > Bacteria > Chloroflexota > Thermoflexus)
Projected from a reference pathway through KEGG orthologs, so not all of it need apply to this organism.
Only part of this genome's gene assignments is listed here.
Class: Metabolism > Xenobiotics biodegradation and metabolism

Reactions
3-Oxoadipyl-CoA => Succinyl-CoA + Acetyl-CoA. Succinyl-CoA + Acetyl-CoA <=> CoA + 3-Oxoadipyl-CoA (R00829, EC 2.3.1.16). Catalysed by acetyl-CoA acyltransferase: KNN16_11380.
3-Oxopimeloyl-CoA => Glutaryl-CoA. 3-Oxopimeloyl-CoA + CoA <=> Glutaryl-CoA + Acetyl-CoA (R05586, EC 2.3.1.16). Catalysed by acetyl-CoA acyltransferase: KNN16_11380.
(S)-3-Hydroxybutanoyl-CoA => Acetoacetyl-CoA. (S)-3-Hydroxybutanoyl-CoA + NADP+ <=> Acetoacetyl-CoA + NADPH + H+ (R01976, EC 1.1.1.157). Catalysed by 3-hydroxybutyryl-CoA dehydrogenase: KNN16_11250, KNN16_14205.
Acetoacetyl-CoA => Acetyl-CoA. 2 Acetyl-CoA <=> CoA + Acetoacetyl-CoA (R00238, EC 2.3.1.16, 2.3.1.9). Catalysed by acetyl-CoA C-acetyltransferase: KNN16_11460, KNN16_13075; acetyl-CoA acyltransferase: KNN16_11380.
